# Glycerophospholipid metabolism - Caballeronia cordobensis
KEGG pathway bue00564
Organism: Caballeronia cordobensis (Prokaryotes > Bacteria > Betaproteobacteria > Caballeronia)
Genes are placed on KEGG's reference pathway by orthology. The organism may not use every step.
Class: Metabolism > Lipid metabolism

[Phosphatidylethanolamine (PE) biosynthesis, PA => PS => PE (module M00093, complete in this genome)]
1) Phosphatidate => CDP-diacylglycerol. CTP + Phosphatidate <=> Diphosphate + CDP-diacylglycerol (R01799, EC 2.7.7.41). Catalysed by phosphatidate cytidylyltransferase: BRPE67_ACDS10990.
2) CDP-diacylglycerol => Phosphatidylserine. CDP-diacylglycerol + L-Serine <=> CMP + Phosphatidylserine (R01800, EC 2.7.8.8). Catalysed by CDP-diacylglycerol---serine O-phosphatidyltransferase: BRPE67_DCDS01800, BRPE67_ACDS18290.
3) Phosphatidylserine => Phosphatidylethanolamine. Phosphatidylserine <=> Phosphatidylethanolamine + CO2 (R02055, EC 4.1.1.65). Catalysed by phosphatidylserine decarboxylase: psd (BRPE67_ACDS18300).

[Further reactions]
- Phosphatidylcholine => Phosphatidate. Phosphatidylcholine + H2O <=> Phosphatidate + Choline (R01310, EC 3.1.4.4). Catalysed by phospholipase D1/2: BRPE67_BCDS02640.
- 1,2-Diacyl-sn-glycerol => Phosphatidate. ATP + 1,2-Diacyl-sn-glycerol <=> ADP + Phosphatidate (R02240, EC 2.7.1.107). Catalysed by diacylglycerol kinase (ATP): BRPE67_ACDS14730, BRPE67_ACDS18420.
- Phosphatidylcholine => Choline phosphate + 1,2-Diacyl-sn-glycerol. Phosphatidylcholine + H2O <=> 1,2-Diacyl-sn-glycerol + Choline phosphate (R01312, EC 3.1.4.3). Catalysed by phospholipase C: BRPE67_DCDS09430, BRPE67_CCDS00010, BRPE67_BCDS02410.
- sn-Glycero-3-phosphocholine => sn-Glycerol 3-phosphate + Choline. sn-Glycero-3-phosphocholine + H2O <=> Choline + sn-Glycerol 3-phosphate (R01030, EC 3.1.4.46). Catalysed by glycerophosphoryl diester phosphodiesterase: BRPE67_ACDS24760, BRPE67_BCDS02740.
- sn-Glycerol 3-phosphate <=> Glycerone phosphate. sn-Glycerol 3-phosphate + NAD+ <=> Glycerone phosphate + NADH + H+ (R00842, EC 1.1.1.94). Catalysed by glycerol-3-phosphate dehydrogenase (NAD(P)+): gpsA (BRPE67_ACDS01950).
- 1-Acyl-sn-glycerol 3-phosphate => Phosphatidate. Phosphatidate + CoA <=> 1-Acyl-sn-glycerol 3-phosphate + Acyl-CoA (R02241, EC 2.3.1.51). Catalysed by 1-acyl-sn-glycerol-3-phosphate acyltransferase: BRPE67_BCDS13450, BRPE67_ACDS21600, BRPE67_ACDS03900.
- sn-Glycerol 3-phosphate <=> Glycerone phosphate. sn-Glycerol 3-phosphate + NADP+ <=> Glycerone phosphate + NADPH + H+ (R00844, EC 1.1.1.94). Catalysed by glycerol-3-phosphate dehydrogenase (NAD(P)+): gpsA.
- sn-Glycerol 3-phosphate <=> Glycerone phosphate. sn-Glycerol 3-phosphate + FAD <=> Glycerone phosphate + FADH2 (R00848, EC 1.1.5.3). Catalysed by glycerol-3-phosphate dehydrogenase: BRPE67_CCDS00340.
- sn-Glycerol 3-phosphate => 1-Acyl-sn-glycerol 3-phosphate. Acyl phosphate + sn-Glycerol 3-phosphate <=> 1-Acyl-sn-glycerol 3-phosphate + Orthophosphate (R12241, EC 2.3.1.275). Catalysed by acyl phosphate:glycerol-3-phosphate acyltransferase: plsY (BRPE67_ACDS22060).
- Phosphatidylethanolamine => Phosphatidate. Phosphatidylethanolamine + H2O <=> Ethanolamine + Phosphatidate (R02051, EC 3.1.4.4). Catalysed by phospholipase D1/2: BRPE67_BCDS02640.
- Phosphatidylethanolamine => Ethanolamine phosphate + 1,2-Diacyl-sn-glycerol. Phosphatidylethanolamine + H2O <=> 1,2-Diacyl-sn-glycerol + Ethanolamine phosphate (R02052, EC 3.1.4.3). Catalysed by phospholipase C: BRPE67_DCDS09430, BRPE67_CCDS00010, BRPE67_BCDS02410.
- Ethanolamine <=> Acetaldehyde. Ethanolamine <=> Acetaldehyde + Ammonia (R00749, EC 4.3.1.7). Catalysed by ethanolamine ammonia-lyase large subunit: BRPE67_DCDS04670, BRPE67_BCDS06850; ethanolamine ammonia-lyase small subunit: BRPE67_DCDS04680, BRPE67_BCDS06840.
- sn-Glycero-3-phosphoethanolamine => Ethanolamine + sn-Glycerol 3-phosphate. sn-Glycero-3-phosphoethanolamine + H2O <=> Ethanolamine + sn-Glycerol 3-phosphate (R01470, EC 3.1.4.46). Catalysed by glycerophosphoryl diester phosphodiesterase: BRPE67_ACDS24760, BRPE67_BCDS02740.
- CDP-diacylglycerol => Phosphatidate. CDP-diacylglycerol + H2O <=> CMP + Phosphatidate (R01797, EC 3.6.1.26). Catalysed by CDP-diacylglycerol pyrophosphatase: BRPE67_BCDS13030.
- CDP-diacylglycerol => Phosphatidylglycerophosphate. CDP-diacylglycerol + sn-Glycerol 3-phosphate <=> CMP + Phosphatidylglycerophosphate (R01801, EC 2.7.8.5). Catalysed by CDP-diacylglycerol---glycerol-3-phosphate 3-phosphatidyltransferase: BRPE67_ACDS19460.
- Phosphatidylglycerophosphate => Phosphatidylglycerol. Phosphatidylglycerophosphate + H2O <=> Phosphatidylglycerol + Orthophosphate (R02029, EC 3.1.3.27). Catalysed by phosphatidylglycerophosphatase A: BRPE67_ACDS22950.
- Phosphatidylglycerol => 1,2-Diacyl-sn-glycerol + 1,2-Diacyl-sn-glycerol. Phosphatidylglycerol + H2O <=> 1,2-Diacyl-sn-glycerol + sn-Glycerol 3-phosphate (R02027, EC 3.1.4.3). Catalysed by phospholipase C: BRPE67_DCDS09430, BRPE67_CCDS00010, BRPE67_BCDS02410.
- Phosphatidylglycerol => Cardiolipin. 2 Phosphatidylglycerol <=> Cardiolipin + Glycerol (R07390, EC 2.7.8.-). Catalysed by cardiolipin synthase A/B: BRPE67_ACDS10780, BRPE67_DCDS10710, BRPE67_ACDS02950.
- Phosphatidylglycerol => Cardiolipin. Phosphatidylglycerol + Phosphatidylethanolamine <=> Cardiolipin + Ethanolamine (R11062, EC 2.7.8.-). Catalysed by cardiolipin synthase C: BRPE67_DCDS09800, BRPE67_ACDS20060.

[Modules complete in this genome]
- Phosphatidylethanolamine (PE) biosynthesis, PA => PS => PE (M00093)
